One subsystem of EMBL GEMs Carnobacterium inhibens subsp gilichinskyi WN1359, a genome-scale metabolic model of Carnobacterium inhibens subsp gilichinskyi WN1359: 4 reactions and 4 genes.
The model file names no subsystems; reactions are grouped by the subsystem or pathway that their identifiers have in BiGG, VMH, KEGG or MetaCyc, so a group may be only a fragment of its pathway.

1. DCMP deaminase, EC 3.5.4.12
   DCMP + H+ + H2O <-> DUMP + Ammonium  (cytosol)
   Genes: WP_023177564.1

2. Pyrimidine-nucleoside phosphorylase (cytosine), EC 2.4.2.2
   Cytosine + Alpha-D-Ribose 1-phosphate -> Cytidine + Phosphate  (cytosol)
   Genes: WP_023178831.1

3. ITP:cytidine 5'-phosphotransferase, EC 2.7.1.48
   Cytidine + ITP -> CMP + H+ + IDP  (cytosol)
   Genes: WP_023177502.1 or WP_023179170.1

4. Uridine kinase (ITP:Uridine), EC 2.7.1.48
   ITP + Uridine -> H+ + IDP + UMP  (cytosol)
   Genes: WP_023177502.1 or WP_023179170.1

Subsystem: Pyrimidine metabolism